One subsystem of Roseitalea-porphyridii (paromita98/RECONSTRUCTION-OF-GENOME-SCALE-METABOLIC-MODEL), a genome-scale metabolic model of Roseitalea porphyridii: 3 reactions and 9 genes.

- H2O + ATP => Phosphate + H+ + ADP in the cytosol. ATP phosphohydrolase (protein-secreting) (EC 7.1.2.2, 3.6.3.14), encoded by NZ_CP036532_1_3359788_3361308 or NZ_CP036532_1_3384736_3383213 or NZ_CP036532_1_2027939_2026866 or NZ_CP036532_1_2214343_2213303 or NZ_CP036532_1_268346_266868 or NZ_CP036532_1_2923051_2921999 or NZ_CP036532_1_2980533_2982134 or NZ_CP036532_1_407909_407160 or NZ_CP036532_1_642434_641370.
- Phosphate [cytosol] + ADP [cytosol] + 4 H+ [extracellular space] => H2O [cytosol] + 3 H+ [cytosol] + ATP [cytosol]. F(1)-ATPase (EC 7.1.2.2, 3.6.3.14), encoded by NZ_CP036532_1_3359788_3361308 or NZ_CP036532_1_3384736_3383213.
- H2O [cytosol] + 2 H+ [cytosol] + ATP [cytosol] => Phosphate [cytosol] + ADP [cytosol] + 3 H+ [extracellular space]. ATP synthase (three protons for one ATP) (EC 7.1.2.2, 3.6.3.14), encoded by NZ_CP036532_1_3359788_3361308 or NZ_CP036532_1_3384736_3383213.

Genes: NZ_CP036532_1_3359788_3361308, NZ_CP036532_1_3384736_3383213, NZ_CP036532_1_2027939_2026866, NZ_CP036532_1_2214343_2213303, NZ_CP036532_1_268346_266868, NZ_CP036532_1_2923051_2921999, NZ_CP036532_1_2980533_2982134, NZ_CP036532_1_407909_407160, NZ_CP036532_1_642434_641370

Subsystem: ATP biosynthesis